Carbohydrate metabolism > sucrose metabolism > biosynthesis > cytosolic fructose-bisphosphate aldolase
Erigeron canadensis, MapMan bin assignment (PLAZA 5.0)

Identifier: 3.1.2.2
Parent bin: Carbohydrate metabolism > sucrose metabolism > biosynthesis

Genes assigned to this bin (3):
- ECA248G1026
- ECA236G4181
- ECA238G4460
